A KEGG organism pathway
Organism: Paracoccus albus (Prokaryotes > Bacteria > Alphaproteobacteria > Paracoccus)
Derived from the reference map by orthology, which does not show that the pathway is active here.
Only part of this genome's gene assignments is listed here.

Reactions
- Gangliotriaosylceramide-II3 sulfate => Lactosylceramide sulfate. Gangliotriaosylceramide-II3 sulfate + H2O <=> Lactosylceramide sulfate + N-Acetyl-D-galactosamine (R12963, EC 3.2.1.52). Catalysed by hexosaminidase: PAF20_14135.
- Globoside => alpha-D-Galactosyl-(1->4)-beta-D-galactosyl-(1->4)-beta-D-glucosyl-(1<->1)-ceramide. alpha-D-Galactosyl-(1->4)-beta-D-galactosyl-(1->4)-beta-D-glucosyl-(1<->1)-ceramide + N-Acetyl-D-galactosamine <=> Globoside + H2O (R04184, EC 3.2.1.52). Catalysed by hexosaminidase: PAF20_14135.
- N-Acetyl-D-galactosaminyl-(N-acetylneuraminyl)-D-galactosyl-D-glucosylceramide => GM3. N-Acetyl-D-galactosaminyl-(N-acetylneuraminyl)-D-galactosyl-D-glucosylceramide + H2O <=> GM3 + N-Acetyl-D-galactosamine (R04586, EC 3.2.1.52). Catalysed by hexosaminidase: PAF20_14135.
- GA2 => Lactosylceramide. GA2 + H2O <=> Lactosylceramide + N-Acetyl-D-galactosamine (R03492, EC 3.2.1.52). Catalysed by hexosaminidase: PAF20_14135.

The pathway described above: Sphingolipid metabolism - Paracoccus albus
KEGG pathway pals00600
Class: Metabolism > Lipid metabolism
